One subsystem of Aliivibrio_sp__A23_bc67__testmultiplegenomes_RAST_fbamodel_SEED_model (TheMEMOLab/SalmonMicrobialGenomeAtlas_SMGA), a genome-scale metabolic model of Aliivibrio sp.: 152 reactions and 201 genes (part 1 of 2).
The model file names no subsystems; reactions are grouped by the subsystem or pathway that their identifiers have in BiGG, VMH, KEGG or MetaCyc, so a group may be only a fragment of its pathway.

1. Transport of dicarboxylates extracellular, EC 2.A.56.-.-
   H+ [extracellular_0] + Fumarate [extracellular_0] ⇌ H+ [cytosol_0] + Fumarate [cytosol_0]
   Genes: Aliivibrio_sp._A23_bc67__testmultiplegenomes.RAST.CDS.733 or Aliivibrio_sp._A23_bc67__testmultiplegenomes.RAST.CDS.449

2. hydrogenase (ubiquinone-8: 2 protons) (periplasm), EC 1.18.99.1
   2 H+ [cytosol_0] + H2 [cytosol_0] + Ubiquinone-8 [cytosol_0] → 2 H+ [extracellular_0] + Ubiquinol-8 [cytosol_0]
   Genes: Aliivibrio_sp._A23_bc67__testmultiplegenomes.RAST.CDS.2059 or Aliivibrio_sp._A23_bc67__testmultiplegenomes.RAST.CDS.1944

3. NAD(P) transhydrogenase (periplasm), EC 1.6.1.1
   NADH [cytosol_0] + NADP [cytosol_0] + 2 H+ [extracellular_0] → NAD [cytosol_0] + NADPH [cytosol_0] + 2 H+ [cytosol_0]
   Genes: Aliivibrio_sp._A23_bc67__testmultiplegenomes.RAST.CDS.3041 or Aliivibrio_sp._A23_bc67__testmultiplegenomes.RAST.CDS.3042 or Aliivibrio_sp._A23_bc67__testmultiplegenomes.RAST.CDS.3041 or Aliivibrio_sp._A23_bc67__testmultiplegenomes.RAST.CDS.374

4. Ammonia transport via diffusion
   NH3 [extracellular_0] ⇌ NH3 [cytosol_0]
   Genes: Aliivibrio_sp._A23_bc67__testmultiplegenomes.RAST.CDS.647

5. phosphate transporting ATPase, EC 3.6.3.27, 3.A.1.7.-, 7.3.2.1
   H2O [cytosol_0] + ATP [cytosol_0] + Phosphate [extracellular_0] → ADP [cytosol_0] + 2 Phosphate [cytosol_0] + H+ [cytosol_0]
   Genes: (Aliivibrio_sp._A23_bc67__testmultiplegenomes.RAST.CDS.799 or Aliivibrio_sp._A23_bc67__testmultiplegenomes.RAST.CDS.1195 or Aliivibrio_sp._A23_bc67__testmultiplegenomes.RAST.CDS.3064) or (Aliivibrio_sp._A23_bc67__testmultiplegenomes.RAST.CDS.800 or Aliivibrio_sp._A23_bc67__testmultiplegenomes.RAST.CDS.1194) or (Aliivibrio_sp._A23_bc67__testmultiplegenomes.RAST.CDS.802 or Aliivibrio_sp._A23_bc67__testmultiplegenomes.RAST.CDS.1192) or (Aliivibrio_sp._A23_bc67__testmultiplegenomes.RAST.CDS.1881 or Aliivibrio_sp._A23_bc67__testmultiplegenomes.RAST.CDS.2811) or (Aliivibrio_sp._A23_bc67__testmultiplegenomes.RAST.CDS.1193 or Aliivibrio_sp._A23_bc67__testmultiplegenomes.RAST.CDS.801)

6. acetate reversible transport via proton symport, EC 2.A.1.13.-
   Acetate [extracellular_0] + H+ [extracellular_0] ⇌ Acetate [cytosol_0] + H+ [cytosol_0]
   Genes: Aliivibrio_sp._A23_bc67__testmultiplegenomes.RAST.CDS.1838

7. Inorganic phosphate transporter, EC 2.A.20.-.-
   Phosphate [cytosol_0] + H+ [cytosol_0] → Phosphate [extracellular_0] + H+ [extracellular_0]
   Genes: Aliivibrio_sp._A23_bc67__testmultiplegenomes.RAST.CDS.563

8. Nitrate reductase (Menaquinol-8) (periplasm)
   2 H+ [cytosol_0] + Nitrate [cytosol_0] + Menaquinol 8 [cytosol_0] → H2O [cytosol_0] + 2 H+ [extracellular_0] + Nitrite [cytosol_0] + Menaquinone 8 [cytosol_0]
   Genes: Aliivibrio_sp._A23_bc67__testmultiplegenomes.RAST.CDS.4046 or (Aliivibrio_sp._A23_bc67__testmultiplegenomes.RAST.CDS.4047 or Aliivibrio_sp._A23_bc67__testmultiplegenomes.RAST.CDS.2244)

9. Nitrate reductase (Ubiquinol-8) (periplasm), EC 1.7.99.4
   2 H+ [cytosol_0] + Nitrate [cytosol_0] + Ubiquinol-8 [cytosol_0] → H2O [cytosol_0] + 2 H+ [extracellular_0] + Nitrite [cytosol_0] + Ubiquinone-8 [cytosol_0]
   Genes: (Aliivibrio_sp._A23_bc67__testmultiplegenomes.RAST.CDS.886 and Aliivibrio_sp._A23_bc67__testmultiplegenomes.RAST.CDS.887) or Aliivibrio_sp._A23_bc67__testmultiplegenomes.RAST.CDS.4046

10. D glucose transport via PEP Pyr PTS
   D-Glucose [extracellular_0] + Phosphoenolpyruvate [cytosol_0] → Pyruvate [cytosol_0] + D-glucose-6-phosphate [cytosol_0]
   Genes: Aliivibrio_sp._A23_bc67__testmultiplegenomes.RAST.CDS.894 or Aliivibrio_sp._A23_bc67__testmultiplegenomes.RAST.CDS.1696 or Aliivibrio_sp._A23_bc67__testmultiplegenomes.RAST.CDS.893 or (Aliivibrio_sp._A23_bc67__testmultiplegenomes.RAST.CDS.3269 or Aliivibrio_sp._A23_bc67__testmultiplegenomes.RAST.CDS.1064) or (Aliivibrio_sp._A23_bc67__testmultiplegenomes.RAST.CDS.3389 or Aliivibrio_sp._A23_bc67__testmultiplegenomes.RAST.CDS.3852) or Aliivibrio_sp._A23_bc67__testmultiplegenomes.RAST.CDS.895 or (Aliivibrio_sp._A23_bc67__testmultiplegenomes.RAST.CDS.3269 or Aliivibrio_sp._A23_bc67__testmultiplegenomes.RAST.CDS.1064) or Aliivibrio_sp._A23_bc67__testmultiplegenomes.RAST.CDS.1696

11. salicin transport via PEP:Pyr PTS
   Phosphoenolpyruvate [cytosol_0] + Salicin [extracellular_0] ⇌ Pyruvate [cytosol_0] + Salicin-6P [cytosol_0]
   Genes: Aliivibrio_sp._A23_bc67__testmultiplegenomes.RAST.CDS.894

12. D-glucosamine transport via PEP:Pyr PTS
   Phosphoenolpyruvate [cytosol_0] + GLUM [extracellular_0] ⇌ Pyruvate [cytosol_0] + D-Glucosamine phosphate [cytosol_0]
   Genes: Aliivibrio_sp._A23_bc67__testmultiplegenomes.RAST.CDS.894

13. D-fructose transport via PEP:Pyr PTS
   Phosphoenolpyruvate [cytosol_0] + D-Fructose [extracellular_0] ⇌ Pyruvate [cytosol_0] + D-fructose-1-phosphate [cytosol_0]
   Genes: (Aliivibrio_sp._A23_bc67__testmultiplegenomes.RAST.CDS.3279 or Aliivibrio_sp._A23_bc67__testmultiplegenomes.RAST.CDS.3945) or Aliivibrio_sp._A23_bc67__testmultiplegenomes.RAST.CDS.894 or Aliivibrio_sp._A23_bc67__testmultiplegenomes.RAST.CDS.3945 or (Aliivibrio_sp._A23_bc67__testmultiplegenomes.RAST.CDS.3947 or Aliivibrio_sp._A23_bc67__testmultiplegenomes.RAST.CDS.3272 or Aliivibrio_sp._A23_bc67__testmultiplegenomes.RAST.CDS.3279) or (Aliivibrio_sp._A23_bc67__testmultiplegenomes.RAST.CDS.3947 or Aliivibrio_sp._A23_bc67__testmultiplegenomes.RAST.CDS.3272 or Aliivibrio_sp._A23_bc67__testmultiplegenomes.RAST.CDS.3279)

14. mannitol transport via PEP:Pyr PTS
   Phosphoenolpyruvate [cytosol_0] + D-Mannitol [extracellular_0] ⇌ Pyruvate [cytosol_0] + D-mannitol-1-phosphate [cytosol_0]
   Genes: Aliivibrio_sp._A23_bc67__testmultiplegenomes.RAST.CDS.894

15. maltose transport via PEP:Pyr PTS
   Phosphoenolpyruvate [cytosol_0] + Maltose [extracellular_0] ⇌ Pyruvate [cytosol_0] + maltose-6-phosphate [cytosol_0]
   Genes: Aliivibrio_sp._A23_bc67__testmultiplegenomes.RAST.CDS.533 or Aliivibrio_sp._A23_bc67__testmultiplegenomes.RAST.CDS.894 or Aliivibrio_sp._A23_bc67__testmultiplegenomes.RAST.CDS.1696 or Aliivibrio_sp._A23_bc67__testmultiplegenomes.RAST.CDS.1696

16. sucrose transport via PEP:Pyr PTS
   Phosphoenolpyruvate [cytosol_0] + Sucrose [extracellular_0] ⇌ Pyruvate [cytosol_0] + 6-Phosphosucrose [cytosol_0]
   Genes: Aliivibrio_sp._A23_bc67__testmultiplegenomes.RAST.CDS.3912 or Aliivibrio_sp._A23_bc67__testmultiplegenomes.RAST.CDS.3912 or Aliivibrio_sp._A23_bc67__testmultiplegenomes.RAST.CDS.894

17. Galactitol transport via PEP:Pyr PTS
   Phosphoenolpyruvate [cytosol_0] + Dulcose [extracellular_0] ⇌ Pyruvate [cytosol_0] + Galactitol 1-phosphate [cytosol_0]
   Genes: Aliivibrio_sp._A23_bc67__testmultiplegenomes.RAST.CDS.894

18. N-Acetyl-D-glucosamine transport via PEP:Pyr PTS
   Phosphoenolpyruvate [cytosol_0] + N-Acetyl-D-glucosamine [extracellular_0] ⇌ Pyruvate [cytosol_0] + N-Acetyl-D-glucosamine 6-phosphate [cytosol_0]
   Genes: Aliivibrio_sp._A23_bc67__testmultiplegenomes.RAST.CDS.894

19. arbutin transport via PEP:Pyr PTS
   Phosphoenolpyruvate [cytosol_0] + Ursin [extracellular_0] ⇌ Pyruvate [cytosol_0] + Arbutin-6P [cytosol_0]
   Genes: Aliivibrio_sp._A23_bc67__testmultiplegenomes.RAST.CDS.894

20. D-sorbitol transport via PEP:Pyr PTS (periplasm)
   Phosphoenolpyruvate [cytosol_0] + Sorbitol [extracellular_0] ⇌ Pyruvate [cytosol_0] + Sorbitol 6-phosphate [cytosol_0]
   Genes: Aliivibrio_sp._A23_bc67__testmultiplegenomes.RAST.CDS.894

21. D-mannose transport via PEP:Pyr PTS
   Phosphoenolpyruvate [cytosol_0] + D-Mannose [extracellular_0] ⇌ Pyruvate [cytosol_0] + D-mannose-6-phosphate [cytosol_0]
   Genes: Aliivibrio_sp._A23_bc67__testmultiplegenomes.RAST.CDS.894 or Aliivibrio_sp._A23_bc67__testmultiplegenomes.RAST.CDS.3275 or Aliivibrio_sp._A23_bc67__testmultiplegenomes.RAST.CDS.3275 or Aliivibrio_sp._A23_bc67__testmultiplegenomes.RAST.CDS.3275

22. trehalose transport via PEP:Pyr PTS
   Phosphoenolpyruvate [cytosol_0] + TRHL [extracellular_0] ⇌ Pyruvate [cytosol_0] + Trehalose 6-phosphate [cytosol_0]
   Genes: Aliivibrio_sp._A23_bc67__testmultiplegenomes.RAST.CDS.3092 or Aliivibrio_sp._A23_bc67__testmultiplegenomes.RAST.CDS.3092 or Aliivibrio_sp._A23_bc67__testmultiplegenomes.RAST.CDS.894

23. N-acetylmuramate transport via PEP:Pyr PTS (periplasm)
   Phosphoenolpyruvate [cytosol_0] + N-Acetylmuramate [extracellular_0] ⇌ Pyruvate [cytosol_0] + MurNAc 6-phosphate [cytosol_0]
   Genes: Aliivibrio_sp._A23_bc67__testmultiplegenomes.RAST.CDS.1875 or Aliivibrio_sp._A23_bc67__testmultiplegenomes.RAST.CDS.1875

24. Mannose-6-phosphate transport via phosphate antiport (periplasm)
   2 Phosphate [cytosol_0] + D-mannose-6-phosphate [extracellular_0] ⇌ 2 Phosphate [extracellular_0] + D-mannose-6-phosphate [cytosol_0]
   Genes: Aliivibrio_sp._A23_bc67__testmultiplegenomes.RAST.CDS.3772

25. Glucose-6-phosphate transport via phosphate antiport
   2 Phosphate [cytosol_0] + D-glucose-6-phosphate [extracellular_0] ⇌ 2 Phosphate [extracellular_0] + D-glucose-6-phosphate [cytosol_0]
   Genes: Aliivibrio_sp._A23_bc67__testmultiplegenomes.RAST.CDS.3772

26. phosphate transport inout via three Na plus symporter, EC 2.A.58.-.-
   Phosphate [extracellular_0] + 3 Na+ [extracellular_0] → Phosphate [cytosol_0] + 3 Na+ [cytosol_0]
   Genes: Aliivibrio_sp._A23_bc67__testmultiplegenomes.RAST.CDS.2570

27. sulfate transport in via proton symport, EC 2.A.53.-.-
   Sulfate [extracellular_0] + H+ [extracellular_0] ⇌ Sulfate [cytosol_0] + H+ [cytosol_0]
   Genes: Aliivibrio_sp._A23_bc67__testmultiplegenomes.RAST.CDS.3595 or Aliivibrio_sp._A23_bc67__testmultiplegenomes.RAST.CDS.1046

28. O2 transport via diffusion
   O2 [extracellular_0] → O2 [cytosol_0]
   Genes: unknown gene

29. Nitrate reductase cytochrome-c type (2 protons translocated)
   3 H+ [extracellular_0] + Nitrate [cytosol_0] + Cytochrome-C-red [cytosol_0] → H2O [cytosol_0] + Nitrite [cytosol_0] + Cytochrome-C-ox [cytosol_0]
   Genes: (Aliivibrio_sp._A23_bc67__testmultiplegenomes.RAST.CDS.4048 or Aliivibrio_sp._A23_bc67__testmultiplegenomes.RAST.CDS.2245) or Aliivibrio_sp._A23_bc67__testmultiplegenomes.RAST.CDS.887 or Aliivibrio_sp._A23_bc67__testmultiplegenomes.RAST.CDS.886 or Aliivibrio_sp._A23_bc67__testmultiplegenomes.RAST.CDS.885 or Aliivibrio_sp._A23_bc67__testmultiplegenomes.RAST.CDS.4046 or (Aliivibrio_sp._A23_bc67__testmultiplegenomes.RAST.CDS.2244 or Aliivibrio_sp._A23_bc67__testmultiplegenomes.RAST.CDS.4047)

30. CO2 transporter via diffusion
   CO2 [extracellular_0] ⇌ CO2 [cytosol_0]
   Genes: unknown gene

31. Methane Transport
   Methane [extracellular_0] ⇌ Methane [cytosol_0]
   Genes: unknown gene

32. Proton sodium antiport
   2 H+ [cytosol_0] + Na+ [extracellular_0] ⇌ 2 H+ [extracellular_0] + Na+ [cytosol_0]
   Genes: Aliivibrio_sp._A23_bc67__testmultiplegenomes.RAST.CDS.1521 or Aliivibrio_sp._A23_bc67__testmultiplegenomes.RAST.CDS.871 or Aliivibrio_sp._A23_bc67__testmultiplegenomes.RAST.CDS.3890 or Aliivibrio_sp._A23_bc67__testmultiplegenomes.RAST.CDS.3890 or Aliivibrio_sp._A23_bc67__testmultiplegenomes.RAST.CDS.214 or (Aliivibrio_sp._A23_bc67__testmultiplegenomes.RAST.CDS.1690 and Aliivibrio_sp._A23_bc67__testmultiplegenomes.RAST.CDS.2827) or Aliivibrio_sp._A23_bc67__testmultiplegenomes.RAST.CDS.2827 or Aliivibrio_sp._A23_bc67__testmultiplegenomes.RAST.CDS.439 or Aliivibrio_sp._A23_bc67__testmultiplegenomes.RAST.CDS.2130 or Aliivibrio_sp._A23_bc67__testmultiplegenomes.RAST.CDS.969 or Aliivibrio_sp._A23_bc67__testmultiplegenomes.RAST.CDS.967 or Aliivibrio_sp._A23_bc67__testmultiplegenomes.RAST.CDS.970 or Aliivibrio_sp._A23_bc67__testmultiplegenomes.RAST.CDS.968 or Aliivibrio_sp._A23_bc67__testmultiplegenomes.RAST.CDS.596 or Aliivibrio_sp._A23_bc67__testmultiplegenomes.RAST.CDS.4070

33. hydrogen transport via diffusion (extracellular to periplasm)
   H2 [cytosol_0] ⇌ H2 [extracellular_0]
   Genes: unknown gene

34. H2Ot5
   H2O [extracellular_0] ⇌ H2O [cytosol_0]
   Genes: Aliivibrio_sp._A23_bc67__testmultiplegenomes.RAST.CDS.1436

35. ethanol transport via diffusion (extracellular to periplasm)
   Ethanol [cytosol_0] → Ethanol [extracellular_0]
   Genes: unknown gene

36. ADNt2r
   H+ [extracellular_0] + Adenosine [extracellular_0] ⇌ H+ [cytosol_0] + Adenosine [cytosol_0]
   Genes: Aliivibrio_sp._A23_bc67__testmultiplegenomes.RAST.CDS.1357

37. Transport of succinate extracellular, EC 2.A.56.-.-
   Succinate [extracellular_0] + H+ [extracellular_0] ⇌ Succinate [cytosol_0] + H+ [cytosol_0]
   Genes: Aliivibrio_sp._A23_bc67__testmultiplegenomes.RAST.CDS.1838 or Aliivibrio_sp._A23_bc67__testmultiplegenomes.RAST.CDS.733 or Aliivibrio_sp._A23_bc67__testmultiplegenomes.RAST.CDS.449

38. L-methionine R-oxide transport via ABC system
   H2O [cytosol_0] + ATP [cytosol_0] + L-methionine R-oxide [extracellular_0] → ADP [cytosol_0] + Phosphate [cytosol_0] + H+ [cytosol_0] + L-methionine R-oxide [cytosol_0]
   Genes: Aliivibrio_sp._A23_bc67__testmultiplegenomes.RAST.CDS.2346 and Aliivibrio_sp._A23_bc67__testmultiplegenomes.RAST.CDS.2347

39. Lead (Pb+2) ABC transporter
   H2O [cytosol_0] + ATP [cytosol_0] + Pb [cytosol_0] → ADP [cytosol_0] + Phosphate [cytosol_0] + H+ [cytosol_0] + Pb [extracellular_0]
   Genes: Aliivibrio_sp._A23_bc67__testmultiplegenomes.RAST.CDS.2240 or Aliivibrio_sp._A23_bc67__testmultiplegenomes.RAST.CDS.1333

40. deoxyuridine transport in via proton symport (periplasm)
   H+ [extracellular_0] + Deoxyuridine [extracellular_0] ⇌ H+ [cytosol_0] + Deoxyuridine [cytosol_0]
   Genes: Aliivibrio_sp._A23_bc67__testmultiplegenomes.RAST.CDS.1357

41. phosphate ABC transporter permease protein
   PPi [cytosol_0] + H+ [cytosol_0] → PPi [extracellular_0] + H+ [extracellular_0]
   Genes: Aliivibrio_sp._A23_bc67__testmultiplegenomes.RAST.CDS.563

42. Transport of putrescine extracellular
   H+ [extracellular_0] + Putrescine [extracellular_0] → H+ [cytosol_0] + Putrescine [cytosol_0]
   Genes: Aliivibrio_sp._A23_bc67__testmultiplegenomes.RAST.CDS.3511

43. putrescine/ornithine antiporter (periplasm)
   Ornithine [cytosol_0] + Putrescine [extracellular_0] ⇌ Ornithine [extracellular_0] + Putrescine [cytosol_0]
   Genes: Aliivibrio_sp._A23_bc67__testmultiplegenomes.RAST.CDS.3511

44. ornithine transport via ABC system, EC 3.6.3.21
   H2O [cytosol_0] + ATP [cytosol_0] + Ornithine [extracellular_0] → ADP [cytosol_0] + Phosphate [cytosol_0] + Ornithine [cytosol_0] + H+ [cytosol_0]
   Genes: Aliivibrio_sp._A23_bc67__testmultiplegenomes.RAST.CDS.1222 or Aliivibrio_sp._A23_bc67__testmultiplegenomes.RAST.CDS.1221 or Aliivibrio_sp._A23_bc67__testmultiplegenomes.RAST.CDS.1223 or Aliivibrio_sp._A23_bc67__testmultiplegenomes.RAST.CDS.1224

45. arginine/ornithine antiporter (periplasm)
   L-Arginine [extracellular_0] + Ornithine [cytosol_0] ⇌ L-Arginine [cytosol_0] + Ornithine [extracellular_0]
   Genes: Aliivibrio_sp._A23_bc67__testmultiplegenomes.RAST.CDS.1573 or Aliivibrio_sp._A23_bc67__testmultiplegenomes.RAST.CDS.890

46. ARGt2
   L-Arginine [extracellular_0] + H+ [extracellular_0] ⇌ L-Arginine [cytosol_0] + H+ [cytosol_0]
   Genes: unknown gene

47. Cadmium translocating P type ATPase, EC 3.6.3.3, 3.6.3.46, 3.A.3.-.-
   H2O [cytosol_0] + ATP [cytosol_0] + Cd2+ [cytosol_0] → ADP [cytosol_0] + Phosphate [cytosol_0] + H+ [cytosol_0] + Cd2+ [extracellular_0]
   Genes: Aliivibrio_sp._A23_bc67__testmultiplegenomes.RAST.CDS.2240 or Aliivibrio_sp._A23_bc67__testmultiplegenomes.RAST.CDS.1333

48. Cob(1)alamin transport via ABC system (periplasm), EC 3.6.3.33
   H2O [cytosol_0] + ATP [cytosol_0] + Cbl [extracellular_0] → ADP [cytosol_0] + Phosphate [cytosol_0] + H+ [cytosol_0] + Cbl [cytosol_0]
   Genes: Aliivibrio_sp._A23_bc67__testmultiplegenomes.RAST.CDS.379 or Aliivibrio_sp._A23_bc67__testmultiplegenomes.RAST.CDS.3498

49. INSt2r
   H+ [extracellular_0] + Inosine [extracellular_0] ⇌ H+ [cytosol_0] + Inosine [cytosol_0]
   Genes: Aliivibrio_sp._A23_bc67__testmultiplegenomes.RAST.CDS.1357

50. ATP phosphohydrolase glycerol 3 phosphate importing, EC 3.6.3.20, 7.6.2.j
   H2O [cytosol_0] + ATP [cytosol_0] + Glycerol-3-phosphate [extracellular_0] → ADP [cytosol_0] + Phosphate [cytosol_0] + H+ [cytosol_0] + Glycerol-3-phosphate [cytosol_0]
   Genes: Aliivibrio_sp._A23_bc67__testmultiplegenomes.RAST.CDS.3731 or Aliivibrio_sp._A23_bc67__testmultiplegenomes.RAST.CDS.3728 or Aliivibrio_sp._A23_bc67__testmultiplegenomes.RAST.CDS.3730 or Aliivibrio_sp._A23_bc67__testmultiplegenomes.RAST.CDS.3729

51. glycerol-3-phosphate transport in via proton symport
   H+ [extracellular_0] + Glycerol-3-phosphate [extracellular_0] ⇌ H+ [cytosol_0] + Glycerol-3-phosphate [cytosol_0]
   Genes: Aliivibrio_sp._A23_bc67__testmultiplegenomes.RAST.CDS.1354

52. Succintate transport via proton symport (3 H)
   Succinate [extracellular_0] + 3 H+ [extracellular_0] → Succinate [cytosol_0] + 3 H+ [cytosol_0]
   Genes: Aliivibrio_sp._A23_bc67__testmultiplegenomes.RAST.CDS.733 or Aliivibrio_sp._A23_bc67__testmultiplegenomes.RAST.CDS.449

53. Transport of cytidine extracellular
   H+ [extracellular_0] + Cytidine [extracellular_0] ⇌ H+ [cytosol_0] + Cytidine [cytosol_0]
   Genes: Aliivibrio_sp._A23_bc67__testmultiplegenomes.RAST.CDS.1357

54. calcium transport in/out via proton antiporter, EC 2.A.19.-.-
   Ca2+ [cytosol_0] + H+ [extracellular_0] ⇌ Ca2+ [extracellular_0] + H+ [cytosol_0]
   Genes: Aliivibrio_sp._A23_bc67__testmultiplegenomes.RAST.CDS.2653

55. Transport of thymidine extracellular
   H+ [extracellular_0] + Thymidine [extracellular_0] ⇌ H+ [cytosol_0] + Thymidine [cytosol_0]
   Genes: Aliivibrio_sp._A23_bc67__testmultiplegenomes.RAST.CDS.1357

56. oligopeptide transporting ATPase, EC 3.6.3.23, 3.A.1.5.-
   H2O [cytosol_0] + ATP [cytosol_0] + Cys-Gly [extracellular_0] → ADP [cytosol_0] + Phosphate [cytosol_0] + H+ [cytosol_0] + Cys-Gly [cytosol_0]
   Genes: Aliivibrio_sp._A23_bc67__testmultiplegenomes.RAST.CDS.304 or Aliivibrio_sp._A23_bc67__testmultiplegenomes.RAST.CDS.302 or Aliivibrio_sp._A23_bc67__testmultiplegenomes.RAST.CDS.301

57. nickel transport via ABC system, EC 3.6.3.24, 7.2.2.i
   H2O [cytosol_0] + ATP [cytosol_0] + Ni2+ [extracellular_0] → ADP [cytosol_0] + Phosphate [cytosol_0] + H+ [cytosol_0] + Ni2+ [cytosol_0]
   Genes: (Aliivibrio_sp._A23_bc67__testmultiplegenomes.RAST.CDS.2329 or Aliivibrio_sp._A23_bc67__testmultiplegenomes.RAST.CDS.2330) or Aliivibrio_sp._A23_bc67__testmultiplegenomes.RAST.CDS.2332 or Aliivibrio_sp._A23_bc67__testmultiplegenomes.RAST.CDS.2353 or Aliivibrio_sp._A23_bc67__testmultiplegenomes.RAST.CDS.2354 or Aliivibrio_sp._A23_bc67__testmultiplegenomes.RAST.CDS.2356 or Aliivibrio_sp._A23_bc67__testmultiplegenomes.RAST.CDS.2355 or (Aliivibrio_sp._A23_bc67__testmultiplegenomes.RAST.CDS.2333 or Aliivibrio_sp._A23_bc67__testmultiplegenomes.RAST.CDS.303) or Aliivibrio_sp._A23_bc67__testmultiplegenomes.RAST.CDS.2352

58. potassium irreversible transport via proton symporter, EC 2.A.37.-.-
   H+ [extracellular_0] + K+ [extracellular_0] ⇌ H+ [cytosol_0] + K+ [cytosol_0]
   Genes: (Aliivibrio_sp._A23_bc67__testmultiplegenomes.RAST.CDS.278 or Aliivibrio_sp._A23_bc67__testmultiplegenomes.RAST.CDS.277) or (Aliivibrio_sp._A23_bc67__testmultiplegenomes.RAST.CDS.221 or Aliivibrio_sp._A23_bc67__testmultiplegenomes.RAST.CDS.276)

59. NMN permease (periplasm)
   Nicotinamide ribonucleotide [extracellular_0] ⇌ Nicotinamide ribonucleotide [cytosol_0]
   Genes: Aliivibrio_sp._A23_bc67__testmultiplegenomes.RAST.CDS.1723

60. nonpolar amino acid transporting ATPase, EC 3.6.3.22
   H2O [cytosol_0] + ATP [cytosol_0] + L-Methionine [extracellular_0] → ADP [cytosol_0] + Phosphate [cytosol_0] + L-Methionine [cytosol_0] + H+ [cytosol_0]
   Genes: (Aliivibrio_sp._A23_bc67__testmultiplegenomes.RAST.CDS.2346 and Aliivibrio_sp._A23_bc67__testmultiplegenomes.RAST.CDS.2347) or Aliivibrio_sp._A23_bc67__testmultiplegenomes.RAST.CDS.2345

61. L-methionine reversible transport via proton symport
   H+ [extracellular_0] + L-Methionine [extracellular_0] ⇌ L-Methionine [cytosol_0] + H+ [cytosol_0]
   Genes: unknown gene

62. Transport of deoxyadenosine extracellular
   H+ [extracellular_0] + Deoxyadenosine [extracellular_0] ⇌ H+ [cytosol_0] + Deoxyadenosine [cytosol_0]
   Genes: Aliivibrio_sp._A23_bc67__testmultiplegenomes.RAST.CDS.1357

63. zinc transport via ABC system, EC 3.A.1.15.-, 7.2.2.s
   H2O [cytosol_0] + ATP [cytosol_0] + Zn2+ [extracellular_0] → ADP [cytosol_0] + Phosphate [cytosol_0] + Zn2+ [cytosol_0] + H+ [cytosol_0]
   Genes: Aliivibrio_sp._A23_bc67__testmultiplegenomes.RAST.CDS.2193 or Aliivibrio_sp._A23_bc67__testmultiplegenomes.RAST.CDS.2195 or Aliivibrio_sp._A23_bc67__testmultiplegenomes.RAST.CDS.2194

64. Uridine permease
   H+ [extracellular_0] + Uridine [extracellular_0] ⇌ H+ [cytosol_0] + Uridine [cytosol_0]
   Genes: Aliivibrio_sp._A23_bc67__testmultiplegenomes.RAST.CDS.1357

65. Hexadecanoate transport via proton symport
   H+ [extracellular_0] + Palmitate [extracellular_0] ⇌ H+ [cytosol_0] + Palmitate [cytosol_0]
   Genes: Aliivibrio_sp._A23_bc67__testmultiplegenomes.RAST.CDS.978 or Aliivibrio_sp._A23_bc67__testmultiplegenomes.RAST.CDS.979 or Aliivibrio_sp._A23_bc67__testmultiplegenomes.RAST.CDS.3288 or Aliivibrio_sp._A23_bc67__testmultiplegenomes.RAST.CDS.3434

66. ATP phosphohydrolase polar amino acid importing, EC 3.6.3.21
   H2O [cytosol_0] + ATP [cytosol_0] + L-Histidine [extracellular_0] → ADP [cytosol_0] + Phosphate [cytosol_0] + H+ [cytosol_0] + L-Histidine [cytosol_0]
   Genes: Aliivibrio_sp._A23_bc67__testmultiplegenomes.RAST.CDS.1222 or Aliivibrio_sp._A23_bc67__testmultiplegenomes.RAST.CDS.1224

67. HISt2
   H+ [extracellular_0] + L-Histidine [extracellular_0] ⇌ H+ [cytosol_0] + L-Histidine [cytosol_0]
   Genes: unknown gene

68. Transport of deoxycytidine extracellular
   H+ [extracellular_0] + Deoxycytidine [extracellular_0] ⇌ H+ [cytosol_0] + Deoxycytidine [cytosol_0]
   Genes: Aliivibrio_sp._A23_bc67__testmultiplegenomes.RAST.CDS.1357 or (Aliivibrio_sp._A23_bc67__testmultiplegenomes.RAST.CDS.1903 or Aliivibrio_sp._A23_bc67__testmultiplegenomes.RAST.CDS.732 or Aliivibrio_sp._A23_bc67__testmultiplegenomes.RAST.CDS.2529 or Aliivibrio_sp._A23_bc67__testmultiplegenomes.RAST.CDS.1627)

69. melibiose transport in via symport
   H+ [extracellular_0] + Melibiose [extracellular_0] ⇌ H+ [cytosol_0] + Melibiose [cytosol_0]
   Genes: Aliivibrio_sp._A23_bc67__testmultiplegenomes.RAST.CDS.3311

70. SERt2, EC 2.A.42.-.-
   L-Serine [extracellular_0] + H+ [extracellular_0] ⇌ L-Serine [cytosol_0] + H+ [cytosol_0]
   Genes: Aliivibrio_sp._A23_bc67__testmultiplegenomes.RAST.CDS.1810

71. L-carnitine outward transport (H+ antiport)
   H+ [extracellular_0] + Carnitine [extracellular_0] ⇌ H+ [cytosol_0] + Carnitine [cytosol_0]
   Genes: Aliivibrio_sp._A23_bc67__testmultiplegenomes.RAST.CDS.1870 or Aliivibrio_sp._A23_bc67__testmultiplegenomes.RAST.CDS.1533 or Aliivibrio_sp._A23_bc67__testmultiplegenomes.RAST.CDS.2337

72. D methionine transport via ABC system, EC 7.4.2.j
   H2O [cytosol_0] + ATP [cytosol_0] + D-Methionine [extracellular_0] → ADP [cytosol_0] + Phosphate [cytosol_0] + H+ [cytosol_0] + D-Methionine [cytosol_0]
   Genes: Aliivibrio_sp._A23_bc67__testmultiplegenomes.RAST.CDS.2347 and Aliivibrio_sp._A23_bc67__testmultiplegenomes.RAST.CDS.2346

73. Aspartate-H+ symport
   L-Aspartate [extracellular_0] + H+ [extracellular_0] ⇌ L-Aspartate [cytosol_0] + H+ [cytosol_0]
   Genes: Aliivibrio_sp._A23_bc67__testmultiplegenomes.RAST.CDS.1979 or Aliivibrio_sp._A23_bc67__testmultiplegenomes.RAST.CDS.1833

Subsystem: Transport